L-proline biosynthesis in Aeromonas cavernicola

Class: Amino-acid biosynthesis. Proteins placed by automatic annotation (unreviewed entries).

Sub-pathway: L-glutamate 5-semialdehyde from L-glutamate
Step 1 of 2: glutamate 5-kinase (EC 2.7.2.11). Genes: proB (CUC53_15965, A0A2H9U1I0)
  L-glutamate + ATP = L-glutamyl 5-phosphate + ADP [RHEA:14877]
Step 2 of 2: glutamate-5-semialdehyde dehydrogenase (EC 1.2.1.41). Genes: proA (CUC53_15960, A0A2H9U181)
  L-glutamate 5-semialdehyde + phosphate + NADP(+) = L-glutamyl 5-phosphate + NADPH + H(+) [RHEA:19541]

Sub-pathway: L-proline from L-glutamate 5-semialdehyde
Step 1 of 1: pyrroline-5-carboxylate reductase (EC 1.5.1.2). Genes: proC (CUC53_14720, A0A2H9U1T5)
  L-proline + NAD(+) = (S)-1-pyrroline-5-carboxylate + NADH + 2 H(+) [RHEA:14105]
  L-proline + NADP(+) = (S)-1-pyrroline-5-carboxylate + NADPH + 2 H(+) [RHEA:14109]
